Pathway: Styrene degradation - Stenella coeruleoalba (striped dolphin)
KEGG pathway scoo00643
Organism: Stenella coeruleoalba (striped dolphin)
Genes are placed on KEGG's reference pathway by orthology. The organism may not use every step.
Only part of this genome's gene assignments is listed here.
Class: Metabolism > Xenobiotics biodegradation and metabolism

Reactions
* 4-Maleylacetoacetate <=> 4-Fumarylacetoacetate (R03181, EC 5.2.1.2). Catalysed by maleylacetoacetate isomerase: GSTZ1 (307182087).
* 4-Fumarylacetoacetate => Fumarate + Acetoacetate. Acetoacetate + Fumarate <=> 4-Fumarylacetoacetate + H2O (R01364, EC 3.7.1.2). Catalysed by fumarylacetoacetase: FAH (307183111).
